Non-phosphorylated Entner-Doudoroff pathway in Pararhizobium T808

Genome GCF_029277445.1 (Alphaproteobacteria); 10 of 11 orthologous groups present.

- Gdh, Glucose 1-dehydrogenase (COG1063; EC 1.1.1.47): PYR65_RS00680 (WP_276119508.1, 396 aa), PYR65_RS01600 (WP_276119633.1, 339 aa), PYR65_RS04550 (WP_276120072.1, 389 aa), PYR65_RS09310 (WP_276120761.1, 344 aa), PYR65_RS23275 (WP_276121779.1, 348 aa), PYR65_RS23535 (WP_276121164.1, 336 aa), PYR65_RS23935 (WP_276121251.1, 357 aa), PYR65_RS24430 (WP_276121329.1, 1076 aa), PYR65_RS27280 (WP_276121908.1, 391 aa), PYR65_RS27440 (WP_276121935.1, 389 aa)
- Gld, Glucose 1-dehydrogenase (COG2303; EC 1.1.5.9): PYR65_RS07370 (WP_276120494.1, 541 aa), PYR65_RS07680 (WP_276120998.1, 498 aa), PYR65_RS07690 (WP_276120537.1, 551 aa), PYR65_RS17315 (WP_276118872.1, 550 aa), PYR65_RS21335 (WP_276121474.1, 521 aa), PYR65_RS23900 (WP_276121246.1, 542 aa), PYR65_RS26405 (WP_276122276.1, 537 aa), PYR65_RS27325 (WP_276121916.1, 434 aa), PYR65_RS29545 (WP_276122441.1, 540 aa)
- Gnl, Gluconolactonase (COG3386; EC 3.1.1.17): PYR65_RS02325 (WP_276119752.1, 303 aa), PYR65_RS04915 (WP_276120133.1, 361 aa), PYR65_RS04920 (WP_276120134.1, 703 aa), PYR65_RS18195 (WP_276118993.1, 294 aa)
- GntK, Gluconate kinase (COG3265; EC 2.7.1.12): PYR65_RS02360 (WP_276119755.1, 181 aa), PYR65_RS28805 (WP_276122495.1, 182 aa)
- GntF, Gluconate kinase (COG1070; EC 2.7.1.12): PYR65_RS05190 (WP_276120183.1, 484 aa), PYR65_RS07315 (WP_276120485.1, 492 aa), PYR65_RS07365 (WP_276120493.1, 509 aa), PYR65_RS07585 (WP_276120519.1, 520 aa), PYR65_RS07610 (WP_276120525.1, 429 aa), PYR65_RS19280 (WP_276119130.1, 465 aa), PYR65_RS23555 (WP_276121167.1, 519 aa), PYR65_RS23585 (WP_276121172.1, 511 aa), PYR65_RS24845 (WP_276121395.1, 500 aa)
- Gad, Gluconate dehydratase (COG4948; EC 4.2.1.39): PYR65_RS12120 (WP_276118161.1, 327 aa), PYR65_RS23895 (WP_060637317.1, 382 aa), PYR65_RS25955 (WP_276122198.1, 425 aa), PYR65_RS25985 (WP_276122204.1, 370 aa), PYR65_RS26400 (WP_276122275.1, 405 aa)
- CutA, Glyceraldehyde dehydrogenase large chain (COG1529; EC 1.2.99.8): PYR65_RS21555 (WP_276121514.1, 1182 aa), PYR65_RS23405 (WP_276121142.1, 781 aa), PYR65_RS26805 (WP_276122332.1, 731 aa)
- CutB, Glyceraldehyde dehydrogenase medium chain (COG1319; EC 1.2.99.8): PYR65_RS23400 (WP_276121141.1, 328 aa), PYR65_RS26810 (WP_276122333.1, 316 aa)
- CutC, Glyceraldehyde dehydrogenase small chain (COG2080; EC 1.2.99.8): PYR65_RS21560 (WP_276121515.1, 174 aa), PYR65_RS23395 (WP_276121140.1, 168 aa), PYR65_RS26815 (WP_276122334.1, 212 aa)
- GckA, Glycerate 2-kinase (COG2379; EC 2.7.1.165): PYR65_RS07700 (WP_276120539.1, 423 aa), PYR65_RS22805 (WP_276121705.1, 422 aa)
Not found in this genome: GarK (COG1929)
